# Predicted complex ATAD3C-CCDC22-CCDC93-COMMD1 and others
Organism: Homo sapiens
Complex Portal accession: CPX-20688

Components:
- VPS26C (Vacuolar protein sorting-associated protein 26C, UniProt O14972)
- CCDC22 (Coiled-coil domain-containing protein 22, UniProt O60826)
- TFDP1 (Transcription factor Dp-1, UniProt Q14186)
- TGIF1 (Homeobox protein TGIF1, UniProt Q15583)
- CCDC93 (Coiled-coil domain-containing protein 93, UniProt Q567U6)
- ATAD3C (ATPase family AAA domain-containing protein 3C, UniProt Q5T2N8)
- VPS35L (VPS35 endosomal protein-sorting factor-like, UniProt Q7Z3J2)
- COMMD6 (COMM domain-containing protein 6, UniProt Q7Z4G1)
- COMMD7 (COMM domain-containing protein 7, UniProt Q86VX2)
- COMMD2 (COMM domain-containing protein 2, UniProt Q86X83)
- FBXO39 (F-box only protein 39, UniProt Q8N4B4)
- COMMD1 (COMM domain-containing protein 1, UniProt Q8N668)
- DENND10 (DENN domain-containing protein 10, UniProt Q8TCE6)
- ODAD1 (Outer dynein arm-docking complex subunit 1, UniProt Q96M63)
- COMMD5 (COMM domain-containing protein 5, UniProt Q9GZQ3)
- COMMD4 (COMM domain-containing protein 4, UniProt Q9H0A8)
- COMMD8 (COMM domain-containing protein 8, UniProt Q9NX08)
- COMMD9 (COMM domain-containing protein 9, UniProt Q9P000)
- COMMD3 (COMM domain-containing protein 3, UniProt Q9UBI1)
- VPS29 (Vacuolar protein sorting-associated protein 29, UniProt Q9UBQ0)
- COMMD10 (COMM domain-containing protein 10, UniProt Q9Y6G5)

hu.MAP: huMAP3_14444.1
Evidence: machine learning method evidence used in automatic assertion (ECO:0008004)